A KEGG organism pathway
Organism: Campylobacter corcagiensis (Prokaryotes > Bacteria > Campylobacterota > Campylobacter)
The steps and any description are KEGG's general ones. This genome's genes are matched to them by orthology.

[Reaction sequence 1]
(1) L-Glutamate => L-Glutamyl-tRNA(Glu). tRNA(Glu) + L-Glutamate + ATP <=> L-Glutamyl-tRNA(Glu) + Diphosphate + AMP (R05578, EC 6.1.1.17). Catalysed by glutamyl-tRNA synthetase: gltX1 (CCORG_1111), gltX2 (CCORG_1547).
(2) L-Glutamyl-tRNA(Glu) => (S)-4-Amino-5-oxopentanoate. L-Glutamyl-tRNA(Glu) + NADPH + H+ <=> (S)-4-Amino-5-oxopentanoate + tRNA(Glu) + NADP+ (R04109, EC 1.2.1.70). Catalysed by glutamyl-tRNA reductase: hemA (CCORG_0614).
(3) (S)-4-Amino-5-oxopentanoate => 5-Aminolevulinate. 5-Aminolevulinate <=> (S)-4-Amino-5-oxopentanoate (R02272, EC 5.4.3.8). Catalysed by glutamate-1-semialdehyde 2,1-aminomutase: hemL (CCORG_1094).
(4) 5-Aminolevulinate => Porphobilinogen. 2 5-Aminolevulinate <=> Porphobilinogen + 2 H2O (R00036, EC 4.2.1.24). Catalysed by porphobilinogen synthase: hemB (CCORG_0383).
(5) Porphobilinogen => Hydroxymethylbilane. 4 Porphobilinogen + H2O <=> Hydroxymethylbilane + 4 Ammonia (R00084, EC 2.5.1.61). Catalysed by hydroxymethylbilane synthase: hemC (CCORG_0617).
(6) Hydroxymethylbilane => Uroporphyrinogen III. Hydroxymethylbilane <=> Uroporphyrinogen III + H2O (R03165, EC 4.2.1.75). Catalysed by uroporphyrinogen-III synthase: hemD (CCORG_0494).
(7) Uroporphyrinogen III => Coproporphyrinogen III. Uroporphyrinogen III <=> Coproporphyrinogen III + 4 CO2 (R03197, EC 4.1.1.37). Catalysed by uroporphyrinogen decarboxylase: hemE (CCORG_1382).
(8) Coproporphyrinogen III => Protoporphyrinogen IX. Coproporphyrinogen III + 2 S-Adenosyl-L-methionine <=> Protoporphyrinogen IX + 2 CO2 + 2 L-Methionine + 2 5'-Deoxyadenosine (R06895, EC 1.3.98.3). Catalysed by oxygen-independent coproporphyrinogen III oxidase: hemN2 (CCORG_0386).
(9) Protoporphyrinogen IX => Protoporphyrin. Protoporphyrinogen IX + 3 Oxygen <=> Protoporphyrin + 3 Hydrogen peroxide (R03222, EC 1.3.3.4). Catalysed by protoporphyrinogen/coproporphyrinogen III oxidase: hemG (CCORG_0624).
(10) Protoporphyrin => Heme. Protoporphyrin + Fe2+ <=> Heme + 2 H+ (R00310, EC 4.98.1.1). Catalysed by protoporphyrin/coproporphyrin ferrochelatase: hemH (CCORG_1170).

[Reaction sequence 2 (genes listed for only part of it)]
(1) L-Glutamyl-tRNA(Glu) => (S)-4-Amino-5-oxopentanoate. Reaction R04109 (hemA), as in step 2 of reaction sequence 1.
(2) (S)-4-Amino-5-oxopentanoate => 5-Aminolevulinate. Reaction R02272 (hemL), as in step 3 of reaction sequence 1.
(3) 5-Aminolevulinate => Porphobilinogen. Reaction R00036 (hemB), as in step 4 of reaction sequence 1.
(4) Porphobilinogen => Hydroxymethylbilane. Reaction R00084 (hemC), as in step 5 of reaction sequence 1.
(5) Hydroxymethylbilane => Uroporphyrinogen III. Reaction R03165 (hemD), as in step 6 of reaction sequence 1.
(6) Uroporphyrinogen III => Coproporphyrinogen III. Reaction R03197 (hemE), as in step 7 of reaction sequence 1.
(7) Coproporphyrinogen III => Coproporphyrin III. Coproporphyrinogen III + 3 Oxygen <=> Coproporphyrin III + 3 Hydrogen peroxide (R04178, EC 1.3.3.15). Catalysed by protoporphyrinogen/coproporphyrinogen III oxidase: hemG.
(8) Coproporphyrin III => Fe-coproporphyrin III. Fe-coproporphyrin III + 2 H+ <=> Coproporphyrin III + Fe2+ (R11329, EC 4.99.1.9). Catalysed by protoporphyrin/coproporphyrin ferrochelatase: hemH.
(9) Fe-coproporphyrin III => Heme. Reaction R11522. No gene is listed for this step.

[Further reactions]
  Uroporphyrinogen I => Coproporphyrinogen I. Uroporphyrinogen I <=> Coproporphyrinogen I + 4 CO2 (R04972, EC 4.1.1.37). Catalysed by uroporphyrinogen decarboxylase: hemE.
  Heme => Biliverdin-IX-delta + Fe2+. Heme + 3 Reduced acceptor + 3 Oxygen <=> Biliverdin-IX-delta + CO + Fe2+ + 3 Acceptor + 3 H2O (R11816, EC 1.14.99.58). Catalysed by heme oxygenase (biliverdin-IX-beta and delta-forming): CCORG_0228.
  Heme => Biliverdin-IX-beta + Fe2+. Heme + 3 Reduced acceptor + 3 Oxygen <=> Biliverdin-IX-beta + CO + Fe2+ + 3 Acceptor + 3 H2O (R11817, EC 1.14.99.58). Catalysed by heme oxygenase (biliverdin-IX-beta and delta-forming): CCORG_0228.

This pathway is Porphyrin metabolism - Campylobacter corcagiensis.
KEGG pathway ccor00860
Class: Metabolism > Metabolism of cofactors and vitamins

[Modules complete in this genome]
  Heme biosynthesis, plants and bacteria, glutamate => heme (M00121)
